Bile acid biosynthesis in Heliornis fulica

Class: Lipid metabolism. Proteins placed by automatic annotation (unreviewed entries).

Other members. Genes: Cyp7a1 (HELFUL_R11202, A0A7L2AGF5)
